Reactions without an EC number in the metabolic network rhea_CENSY of Cenarchaeum symbiosum (strain A)

- uridine(54) in tRNA <=> pseudouridine(54) in tRNA [generic compartment 1]. Genes: CENSYa_0422
